Pentose phosphate pathway - Gemmobacter fulvus
KEGG pathway gfu00030
Organism: Gemmobacter fulvus (Prokaryotes > Bacteria > Alphaproteobacteria > Gemmobacter)
Derived from the reference map by orthology, which does not show that the pathway is active here.
Class: Metabolism > Carbohydrate metabolism

[Pentose phosphate pathway, non-oxidative phase, fructose-6P => ribose-5P (module M00007, complete in this genome)]
1) D-Fructose 6-phosphate + D-Glyceraldehyde 3-phosphate <=> D-Erythrose 4-phosphate + D-Xylulose 5-phosphate (R01067, EC 2.2.1.1). Catalysed by transketolase: tkt (KM031_01490).
2) D-Erythrose 4-phosphate + D-Fructose 6-phosphate <=> Sedoheptulose 7-phosphate + D-Glyceraldehyde 3-phosphate. Sedoheptulose 7-phosphate + D-Glyceraldehyde 3-phosphate <=> D-Erythrose 4-phosphate + D-Fructose 6-phosphate (R08575, EC 2.2.1.2). Catalysed by transaldolase: fsa (KM031_05890).
3) Sedoheptulose 7-phosphate + D-Glyceraldehyde 3-phosphate <=> D-Ribose 5-phosphate + D-Xylulose 5-phosphate (R01641, EC 2.2.1.1). Catalysed by transketolase: tkt.
4) D-Xylulose 5-phosphate <=> D-Ribulose 5-phosphate. D-Ribulose 5-phosphate <=> D-Xylulose 5-phosphate (R01529, EC 5.1.3.1). Catalysed by ribulose-phosphate 3-epimerase: KM031_00985.
5) D-Ribulose 5-phosphate <=> D-Ribose 5-phosphate. D-Ribose 5-phosphate <=> D-Ribulose 5-phosphate (R01056, EC 5.3.1.6). Catalysed by ribose 5-phosphate isomerase A: rpiA (KM031_04020).

[Entner-Doudoroff pathway, glucose-6P => glyceraldehyde-3P + pyruvate (module M00008, complete in this genome)]
1) beta-D-Glucose 6-phosphate => D-Glucono-1,5-lactone 6-phosphate. beta-D-Glucose 6-phosphate + NADP+ <=> D-Glucono-1,5-lactone 6-phosphate + NADPH + H+ (R02736, EC 1.1.1.363, 1.1.1.49). Catalysed by glucose-6-phosphate 1-dehydrogenase: zwf (KM031_01140).
2) D-Glucono-1,5-lactone 6-phosphate => 6-Phospho-D-gluconate. D-Glucono-1,5-lactone 6-phosphate + H2O <=> 6-Phospho-D-gluconate (R02035, EC 3.1.1.31). Catalysed by 6-phosphogluconolactonase: pgl (KM031_01135).
3) 6-Phospho-D-gluconate => 2-Dehydro-3-deoxy-6-phospho-D-gluconate. 6-Phospho-D-gluconate <=> 2-Dehydro-3-deoxy-6-phospho-D-gluconate + H2O (R02036, EC 4.2.1.12). Catalysed by phosphogluconate dehydratase: edd (KM031_16215).
4) 2-Dehydro-3-deoxy-6-phospho-D-gluconate <=> D-Glyceraldehyde 3-phosphate + Pyruvate (R05605, EC 4.1.2.14). Catalysed by 2-dehydro-3-deoxyphosphogluconate aldolase / (4S)-4-hydroxy-2-oxoglutarate aldolase: eda (KM031_16210).

[Pentose phosphate pathway (Pentose phosphate cycle) (module M00004, partly present)]
1) beta-D-Glucose 6-phosphate => D-Glucono-1,5-lactone 6-phosphate. Reaction R02736 (zwf), as in step 1 of module M00008. Alternatively: beta-D-Glucose 6-phosphate + NAD+ <=> D-Glucono-1,5-lactone 6-phosphate + NADH + H+ (R10907, EC 1.1.1.363). Catalysed by glucose-6-phosphate 1-dehydrogenase: zwf.
2) D-Glucono-1,5-lactone 6-phosphate => 6-Phospho-D-gluconate. Reaction R02035 (pgl), as in step 2 of module M00008.
3) 6-Phospho-D-gluconate => D-Ribulose 5-phosphate. Reaction R01528 or R10221. No gene is listed for this step.
4) D-Ribulose 5-phosphate <=> D-Xylulose 5-phosphate. Reaction R01529 (KM031_00985), as in step 4 of module M00007.
5) From the product of step 3: D-Ribulose 5-phosphate <=> D-Ribose 5-phosphate. Reaction R01056 (rpiA), as in step 5 of module M00007.
6) D-Ribose 5-phosphate + D-Xylulose 5-phosphate <=> Sedoheptulose 7-phosphate + D-Glyceraldehyde 3-phosphate. Reaction R01641 (tkt), as in step 3 of module M00007.
7) Sedoheptulose 7-phosphate + D-Glyceraldehyde 3-phosphate <=> D-Erythrose 4-phosphate + D-Fructose 6-phosphate. Reaction R08575 (fsa), as in step 2 of module M00007.
8) D-Erythrose 4-phosphate + D-Xylulose 5-phosphate <=> D-Fructose 6-phosphate + D-Glyceraldehyde 3-phosphate. Reaction R01067 (tkt), as in step 1 of module M00007.
9) D-Fructose 6-phosphate <=> alpha-D-Glucose 6-phosphate. alpha-D-Glucose 6-phosphate <=> D-Fructose 6-phosphate (R13199, EC 5.3.1.9). Catalysed by glucose-6-phosphate isomerase: pgi (KM031_01130).
10) alpha-D-Glucose 6-phosphate <=> beta-D-Glucose 6-phosphate (R02739, EC 5.3.1.9). Catalysed by glucose-6-phosphate isomerase: pgi.

[Further reactions]
  D-Fructose 6-phosphate => D-Fructose 1,6-bisphosphate. ATP + D-Fructose 6-phosphate <=> ADP + D-Fructose 1,6-bisphosphate (R00756, EC 2.7.1.11). Catalysed by 6-phosphofructokinase 2: KM031_05995.
  D-Fructose 1,6-bisphosphate <=> D-Glyceraldehyde 3-phosphate. D-Fructose 1,6-bisphosphate <=> Glycerone phosphate + D-Glyceraldehyde 3-phosphate (R01068, EC 4.1.2.13). Catalysed by fructose-bisphosphate aldolase, class I: KM031_01985.
  D-Ribose 5-phosphate <=> 5-Phospho-alpha-D-ribose 1-diphosphate. ATP + D-Ribose 5-phosphate <=> AMP + 5-Phospho-alpha-D-ribose 1-diphosphate (R01049, EC 2.7.6.1). Catalysed by ribose-phosphate pyrophosphokinase: KM031_14260.
  2-Dehydro-3-deoxy-D-gluconate => 2-Dehydro-3-deoxy-6-phospho-D-gluconate. ATP + 2-Dehydro-3-deoxy-D-gluconate <=> ADP + 2-Dehydro-3-deoxy-6-phospho-D-gluconate (R01541, EC 2.7.1.45). Catalysed by 2-dehydro-3-deoxygluconokinase: KM031_18285, KM031_21255.
  D-Fructose 1,6-bisphosphate => D-Fructose 6-phosphate. D-Fructose 1,6-bisphosphate + H2O <=> D-Fructose 6-phosphate + Orthophosphate (R00762, EC 3.1.3.11). Catalysed by fructose-1,6-bisphosphatase II / sedoheptulose-1,7-bisphosphatase: glpX (KM031_04700).
  alpha-D-Glucose 6-phosphate <=> beta-D-Fructose 6-phosphate (R02740, EC 5.3.1.9). Catalysed by glucose-6-phosphate isomerase: pgi.
  D-Gluconic acid => 6-Phospho-D-gluconate. ATP + D-Gluconic acid <=> ADP + 6-Phospho-D-gluconate (R01737, EC 2.7.1.12). Catalysed by gluconokinase: KM031_04545.
  D-Glycerate => 2-Phospho-D-glycerate. D-Glycerate + ATP <=> 2-Phospho-D-glycerate + ADP (R08572, EC 2.7.1.165). Catalysed by glycerate 2-kinase: KM031_08265.
  D-Ribose <=> D-Ribose 5-phosphate. ATP + D-Ribose <=> ADP + D-Ribose 5-phosphate (R01051, EC 2.7.1.15). Catalysed by ribokinase: KM031_09340, KM031_10260.
  alpha-D-Ribose 1-phosphate <=> D-Ribose 5-phosphate (R01057, EC 5.4.2.2, 5.4.2.7). Catalysed by phosphoglucomutase: KM031_00270; phosphopentomutase: KM031_13795.
  2-Deoxy-D-ribose 1-phosphate <=> 2-Deoxy-D-ribose 5-phosphate (R02749, EC 5.4.2.7). Catalysed by phosphopentomutase: KM031_13795.
  2-Deoxy-D-ribose 5-phosphate <=> D-Glyceraldehyde 3-phosphate. 2-Deoxy-D-ribose 5-phosphate <=> D-Glyceraldehyde 3-phosphate + Acetaldehyde (R01066, EC 4.1.2.4). Catalysed by deoxyribose-phosphate aldolase: deoC (KM031_13050).
  Deoxyribose <=> 2-Deoxy-D-ribose 5-phosphate. 2-Deoxy-D-ribose 5-phosphate + ADP <=> Deoxyribose + ATP (R02750, EC 2.7.1.15). Catalysed by ribokinase: KM031_09340, KM031_10260.
  D-Ribose 1,5-bisphosphate => 5-Phospho-alpha-D-ribose 1-diphosphate. D-Ribose 1,5-bisphosphate + ATP <=> 5-Phospho-alpha-D-ribose 1-diphosphate + ADP (R06836, EC 2.7.4.23). Catalysed by ribose 1,5-bisphosphokinase: phnN (KM031_04935).

[Modules complete in this genome]
  PRPP biosynthesis, ribose-5P => PRPP (M00005)
  Pentose phosphate pathway, non-oxidative phase, fructose-6P => ribose-5P (M00007)
  Entner-Doudoroff pathway, glucose-6P => glyceraldehyde-3P + pyruvate (M00008)
